A KEGG organism pathway
Organism: Paracoccus suum (Prokaryotes > Bacteria > Alphaproteobacteria > Paracoccus)
The steps and any description are KEGG's general ones. This genome's genes are matched to them by orthology.

## Reaction sequence 1
Step 1: L-Glutamate => N-Acetyl-L-glutamate. Acetyl-CoA + L-Glutamate <=> CoA + N-Acetyl-L-glutamate (R00259, EC 2.3.1.1). Catalysed by glutamate N-acetyltransferase / amino-acid N-acetyltransferase: DRW48_01475.
Step 2: N-Acetyl-L-glutamate => N-Acetyl-L-glutamate 5-phosphate. ATP + N-Acetyl-L-glutamate <=> ADP + N-Acetyl-L-glutamate 5-phosphate (R02649, EC 2.7.2.8). Catalysed by acetylglutamate kinase: argB (DRW48_06625).
Step 3: N-Acetyl-L-glutamate 5-phosphate => N-Acetyl-L-glutamate 5-semialdehyde. N-Acetyl-L-glutamate 5-semialdehyde + Orthophosphate + NADP+ <=> N-Acetyl-L-glutamate 5-phosphate + NADPH + H+ (R03443, EC 1.2.1.38). Catalysed by N-acetyl-gamma-glutamyl-phosphate reductase: argC (DRW48_03785).
Step 4: N-Acetyl-L-glutamate 5-semialdehyde => N-Acetylornithine. N-Acetylornithine + 2-Oxoglutarate <=> N-Acetyl-L-glutamate 5-semialdehyde + L-Glutamate (R02283, EC 2.6.1.11). Catalysed by acetylornithine/N-succinyldiaminopimelate aminotransferase: DRW48_03115.
Step 5: N-Acetylornithine <=> L-Ornithine. N-Acetylornithine + L-Glutamate <=> L-Ornithine + N-Acetyl-L-glutamate (R02282, EC 2.3.1.35). Catalysed by glutamate N-acetyltransferase / amino-acid N-acetyltransferase: DRW48_01475.

## Reaction sequence 2
Step 1: Carbamoyl phosphate + L-Ornithine => L-Citrulline. Carbamoyl phosphate + L-Ornithine <=> Orthophosphate + L-Citrulline (R01398, EC 2.1.3.3). Catalysed by ornithine carbamoyltransferase: argF (DRW48_03110).
Step 2: L-Citrulline + L-Aspartate => N-(L-Arginino)succinate. ATP + L-Citrulline + L-Aspartate <=> AMP + Diphosphate + N-(L-Arginino)succinate (R01954, EC 6.3.4.5). Catalysed by argininosuccinate synthase: DRW48_01350.
Step 3: N-(L-Arginino)succinate => L-Arginine + Fumarate. N-(L-Arginino)succinate <=> Fumarate + L-Arginine (R01086, EC 4.3.2.1). Catalysed by argininosuccinate lyase: argH (DRW48_03000).

## Reaction sequence 3 (genes listed for only part of it)
Step 1: Ammonia => L-Glutamine. ATP + L-Glutamate + Ammonia <=> ADP + Orthophosphate + L-Glutamine (R00253, EC 6.3.1.2). Catalysed by glutamine synthetase: glnA (DRW48_04830), DRW48_00520, DRW48_00535.
Step 2: L-Glutamine => Carbamoyl phosphate. 2 ATP + L-Glutamine + HCO3- + H2O <=> 2 ADP + Orthophosphate + L-Glutamate + Carbamoyl phosphate (R00575, EC 6.3.5.5). Catalysed by carbamoyl-phosphate synthase large subunit: DRW48_05315; carbamoyl-phosphate synthase small subunit: DRW48_01820.
Step 3: Carbamoyl phosphate => L-Citrulline. Reaction R01398 (argF), as in step 1 of reaction sequence 2.
Step 4: L-Citrulline => N-(L-Arginino)succinate. Reaction R01954 (DRW48_01350), as in step 2 of reaction sequence 2.
Step 5: N-(L-Arginino)succinate => L-Arginine. Reaction R01086 (argH), as in step 3 of reaction sequence 2.
Step 6: L-Arginine => CO2 + Ammonia. Reaction R13308. No gene is listed for this step.

## Further reactions
- L-Arginine => L-Ornithine + Urea. L-Arginine + H2O <=> L-Ornithine + Urea (R00551, EC 3.5.3.1). Catalysed by arginase: rocF (DRW48_08325).
- L-Glutamate <=> Ammonia. L-Glutamate + NAD+ + H2O <=> 2-Oxoglutarate + Ammonia + NADH + H+ (R00243, EC 1.4.1.3). Catalysed by glutamate dehydrogenase (NAD(P)+): DRW48_04230.
- L-Glutamate <=> Ammonia. L-Glutamate + NADP+ + H2O <=> 2-Oxoglutarate + Ammonia + NADPH + H+ (R00248, EC 1.4.1.3, 1.4.1.4). Catalysed by glutamate dehydrogenase (NAD(P)+): DRW48_04230; glutamate dehydrogenase (NADP+): DRW48_11265.
- L-Glutamine => Ammonia. L-Glutamine + H2O <=> L-Glutamate + Ammonia (R00256, EC 3.5.1.2, 6.3.5.5). Catalysed by glutaminase: DRW48_14015; carbamoyl-phosphate synthase large subunit: DRW48_05315; carbamoyl-phosphate synthase small subunit: DRW48_01820; phosphoribosylformylglycinamidine synthase subunit PurQ / glutaminase: DRW48_08785.
- 2-Oxoglutarate => L-Glutamate. L-Aspartate + 2-Oxoglutarate <=> Oxaloacetate + L-Glutamate (R00355, EC 2.6.1.1). Catalysed by aspartate aminotransferase: DRW48_06030; aspartate aminotransferase: DRW48_05040.

## Compounds on the reference map, across all species
CO2; Ammonia; L-Glutamate; 2-Oxoglutarate; L-Aspartate; L-Arginine; L-Glutamine; L-Ornithine; Urea; Fumarate; Carbamoyl phosphate; L-Citrulline; N-Acetylornithine; N-Acetyl-L-glutamate; Urea-1-carboxylate; N-Acetyl-L-glutamate 5-semialdehyde; N-(L-Arginino)succinate; N-Acetyl-L-glutamate 5-phosphate; N-Acetyl-L-citrulline; LysW-L-glutamate; LysW-L-glutamyl 5-phosphate; LysW-L-glutamate 5-semialdehyde; LysW-L-ornithine

The pathway described above: Arginine biosynthesis - Paracoccus suum
KEGG pathway pars00220
Class: Metabolism > Amino acid metabolism

## Modules complete in this genome
- Ornithine biosynthesis, glutamate => ornithine (M00028)
- Arginine biosynthesis, ornithine => arginine (M00844)

## Related pathways
- Citrate cycle (TCA cycle); Pyrimidine metabolism; Alanine, aspartate and glutamate metabolism; Arginine and proline metabolism; D-Amino acid metabolism; Nitrogen metabolism
